FAD biosynthesis in Victivallis vadensis

Class: Cofactor biosynthesis. Proteins placed by automatic annotation (unreviewed entries).

Sub-pathway: FAD from FMN
Step 1 of 1: FAD synthase (EC 2.7.7.2); riboflavin kinase (EC 2.7.1.26). Genes: C8D82_11611 (A0A2U1AVY6)
  FMN + ATP + H(+) = FAD + diphosphate [RHEA:17237]
  riboflavin + ATP = FMN + ADP + H(+) [RHEA:14357]
